A KEGG organism pathway
Organism: Hyla sarda (Sardinian treefrog) (Eukaryotes > Animals > Amphibians > Anura)
Genes are placed on KEGG's reference pathway by orthology. The organism may not use every step.
Only part of this genome's gene assignments is listed here.

## Reaction sequence 1
(1) Triacylglycerol => 1,2-Diacyl-sn-glycerol. Triacylglycerol + H2O <=> 1,2-Diacyl-sn-glycerol + Fatty acid (R02250, EC 3.1.1.3). Catalysed by patatin-like phospholipase domain-containing protein 2: PNPLA2 (130276917).
(2) 1,2-Diacyl-sn-glycerol => 1-Acylglycerol. 1,2-Diacyl-sn-glycerol + H2O <=> 1-Acylglycerol + Fatty acid (R02687, EC 3.1.1.3). Catalysed by patatin-like phospholipase domain-containing protein 2: PNPLA2.
(3) 1-Acylglycerol => Glycerol. 1-Acylglycerol + H2O <=> Glycerol + Fatty acid (R01351, EC 3.1.1.23). Catalysed by abhydrolase domain-containing protein 16A: ABHD16A (130290581).

## Reaction sequence 2 (genes listed for only part of it)
(1) sn-Glycerol 3-phosphate => 1-Acyl-sn-glycerol 3-phosphate. Reaction R00851.
(2) 1-Acyl-sn-glycerol 3-phosphate => Phosphatidate. Phosphatidate + CoA <=> 1-Acyl-sn-glycerol 3-phosphate + Acyl-CoA (R02241, EC 2.3.1.51). Catalysed by lysophosphatidate acyltransferase: AGPAT1 (130291026); lysocardiolipin and lysophospholipid acyltransferase: LCLAT1 (130363141); lysophosphatidic acid acyltransferase / lysophosphatidylinositol acyltransferase: AGPAT3 (130304540), AGPAT4 (130362399); lysophosphatidiate acyltransferase: AGPAT5 (130361961).
(3) Phosphatidate => 1,2-Diacyl-sn-glycerol. Phosphatidate + H2O <=> 1,2-Diacyl-sn-glycerol + Orthophosphate (R02239, EC 3.1.3.4). Catalysed by phospholipid phosphatase: PLPP2 (130268728), PLPP3 (130283458), PLPP1 (130293604), 130367660; phosphatidate phosphatase LPIN: LPIN2 (130273984), LPIN1 (130361344); diacylglycerol diphosphate phosphatase / phosphatidate phosphatase: PLPP4 (130281956), PLPP5 (130367927).
(4) 1,2-Diacyl-sn-glycerol => Triacylglycerol. Triacylglycerol + CoA <=> 1,2-Diacyl-sn-glycerol + Acyl-CoA (R02251, EC 2.3.1.20). Catalysed by diacylglycerol O-acyltransferase 1: 130342153; diacylglycerol O-acyltransferase 2: 130291014, DGAT2 (130358240).

## Further reactions
* Glycerol => sn-Glycerol 3-phosphate. ATP + Glycerol <=> ADP + sn-Glycerol 3-phosphate (R00847, EC 2.7.1.30). Catalysed by glycerol kinase: GK (130355688).
* 1-Acylglycerol => 1,2-Diacyl-sn-glycerol. Acyl-CoA + 1-Acylglycerol <=> CoA + 1,2-Diacyl-sn-glycerol (R03755, EC 2.3.1.22). Catalysed by 2-acylglycerol O-acyltransferase 1: MOGAT1 (130361658); DGAT1/2-independent enzyme synthesizing storage lipids: TMEM68 (130274084).
* 1,2-Diacyl-sn-glycerol => Phosphatidate. ATP + 1,2-Diacyl-sn-glycerol <=> ADP + Phosphatidate (R02240, EC 2.7.1.107). Catalysed by diacylglycerol kinase (ATP): DGKI (130267669), DGKQ (130271608), DGKB (130272902), DGKZ (130277208), 130290823, DGKE (130297289), DGKH (130355379), DGKA (130358709), DGKD (130361543).
* 1-Acylglycerol => 1,2-Diacyl-sn-glycerol. 2,3-Dehydroacyl-CoA + 1-Acylglycerol <=> CoA + 1,2-Diacyl-sn-glycerol (R03756, EC 2.3.1.22). Catalysed by 2-acylglycerol O-acyltransferase 1: MOGAT1; DGAT1/2-independent enzyme synthesizing storage lipids: TMEM68.
* Glycerone => Glycerone phosphate. ATP + Glycerone <=> ADP + Glycerone phosphate (R01011, EC 2.7.1.29). Catalysed by triose/dihydroxyacetone kinase / FAD-AMP lyase (cyclizing): TKFC (130276836).
* Glycerol <=> D-Glyceraldehyde. Glycerol + NAD+ <=> D-Glyceraldehyde + NADH + H+ (R01036, EC 1.1.1.21). Catalysed by aldehyde reductase: AKR1B1 (130267622).
* D-Glyceraldehyde <=> D-Glycerate. D-Glyceraldehyde + NAD+ + H2O <=> D-Glycerate + NADH + H+ (R01752, EC 1.2.1.3). Catalysed by aldehyde dehydrogenase (NAD+): ALDH2 (130285022), ALDH16A1 (130294498); aldehyde dehydrogenase family 9 member A1: ALDH9A1 (130275525); aldehyde dehydrogenase family 7 member A1: ALDH7A1 (130287084).
* Glycerol <=> D-Glyceraldehyde. Glycerol + NADP+ <=> D-Glyceraldehyde + NADPH + H+ (R01041, EC 1.1.1.2, 1.1.1.21). Catalysed by alcohol dehydrogenase (NADP+): AKR1A1 (130283493); aldehyde reductase: AKR1B1.

Name of this pathway: Glycerolipid metabolism - Hyla sarda (Sardinian treefrog)
KEGG pathway hsq00561
Class: Metabolism > Lipid metabolism

## Modules complete in this genome
* Acylglycerol degradation (M00098)
